[NiFe] hydrogenase maturation in Wenjunlia vitaminophila

Class: Protein modification. Proteins placed by automatic annotation (unreviewed entries).

Member. Genes: AQ490_21950 (A0A0T6LSU7)
  C-terminal L-cysteinyl-[HypE protein] + carbamoyl phosphate + ATP + H2O = C-terminal S-carboxamide-L-cysteinyl-[HypE protein] + AMP + phosphate + diphosphate + H(+) [RHEA:55636]
